L-ascorbate biosynthesis via UDP-alpha-D-glucuronate pathway in Salvator merianae

Class: Cofactor biosynthesis. Proteins placed by automatic annotation (unreviewed entries).

Sub-pathway: L-ascorbate from UDP-alpha-D-glucuronate
Step 4 of 4: L-gulonolactone oxidase (EC 1.1.3.8). Genes: ENSSMRG00000012337.1 (A0A8D0C5A4)
  L-gulono-1,4-lactone + O2 = L-ascorbate + H2O2 + H(+) [RHEA:32363]
